A KEGG organism pathway
Organism: Clavibacter phaseoli (Prokaryotes > Bacteria > Actinomycetota > Clavibacter)
Projected from a reference pathway through KEGG orthologs, so not all of it need apply to this organism.

## Reactions
  Digalactosylceramide => Galactosylceramide. Digalactosylceramide + H2O <=> Galactosylceramide + D-Galactose (R04019, EC 3.2.1.22). Catalysed by alpha-galactosidase: FGI33_11715.
  Lactosylceramide => Glucosylceramide. Lactosylceramide + H2O <=> Glucosylceramide + D-Galactose (R03355, EC 3.2.1.23). Catalysed by beta-galactosidase: FGI33_02570, FGI33_11565.
  alpha-D-Galactosyl-(1->4)-beta-D-galactosyl-(1->4)-beta-D-glucosyl-(1<->1)-ceramide => Lactosylceramide. alpha-D-Galactosyl-(1->4)-beta-D-galactosyl-(1->4)-beta-D-glucosyl-(1<->1)-ceramide + H2O <=> D-Galactose + Lactosylceramide (R03618, EC 3.2.1.22). Catalysed by alpha-galactosidase: FGI33_11715.

This pathway is Sphingolipid metabolism - Clavibacter phaseoli.
KEGG pathway cpha00600
Class: Metabolism > Lipid metabolism
